L-cysteine biosynthesis in Pimelobacter simplex

Class: Amino-acid biosynthesis. Proteins placed by automatic annotation (unreviewed entries).

Sub-pathway: L-cysteine from L-homocysteine and L-serine
Step 1 of 2: cystathionine beta-synthase (EC 4.2.1.22). Genes: KR76_08975 (A0A0A1DHS5)
  L-homocysteine + L-serine = L,L-cystathionine + H2O [RHEA:10112]
